Organism: Zea mays
Source: MapMan bin assignment (MapMan store resource 537)

Genes assigned to this bin (2):
- LOC541822 (HCF106C precursor protein)
- LOC732790 (high chlorophyll fluorescence106)

MapMan bin: Protein translocation > chloroplast > thylakoid membrane Tat translocation system > component cpTatB
Identifier: 23.1.6.2
Parent bin: Protein translocation > chloroplast > thylakoid membrane Tat translocation system
